MapMan bin: Solute transport > carrier-mediated transport > MFS superfamily > organic anion transporter (OATP)
Species: Zoysia japonica ssp. nagirizaki
Database: MapMan bin assignment (PLAZA 5.0)
Identifier: 24.2.2.12
Parent bin: Solute transport > carrier-mediated transport > MFS superfamily

Genes assigned to this bin (2):
- Zjn_sc00004.1.g04960.1.am.mkhc
- Zjn_sc06818.1.g00010.1.sm.mkhc
